Organism: Gemella bergeri ATCC 700627. Proteins placed by automatic annotation (unreviewed entries).

Member: fructose-bisphosphatase (EC 3.1.3.11). Genes: fbp (HMPREF1983_01073, U2QN50)
  beta-D-fructose 1,6-bisphosphate + H2O = beta-D-fructose 6-phosphate + phosphate [RHEA:11064]
Member: glucose-6-phosphate isomerase (EC 5.3.1.9). Genes: pgi (HMPREF1983_01481, U2RRJ1)
  alpha-D-glucose 6-phosphate = beta-D-fructose 6-phosphate [RHEA:11816]
Member: triose-phosphate isomerase (EC 5.3.1.1). Genes: tpiA (HMPREF1983_00104, U2SCY3)
  D-glyceraldehyde 3-phosphate = dihydroxyacetone phosphate [RHEA:18585]
Member: L-serine ammonia-lyase (EC 4.3.1.17). Genes: HMPREF1983_01399 (U2S0I6)
  L-serine = pyruvate + NH4(+) [RHEA:19169]

Pathway: gluconeogenesis (carbohydrate biosynthesis) in Gemella bergeri ATCC 700627.
